D-alanine biosynthesis in Olsenella uli DSM 7084

Class: Amino-acid biosynthesis. Proteins placed by automatic annotation (unreviewed entries).

Sub-pathway: D-alanine from L-alanine
Step 1 of 1: alanine racemase (EC 5.1.1.1). Genes: Olsu_0166 (E1QY34)
  L-alanine = D-alanine [RHEA:20249]
